Organism: Caloranaerobacter azorensis DSM 13643. Proteins placed by automatic annotation (unreviewed entries).

Sub-pathway: sirohydrochlorin from precorrin-2
Step 1 of 1: precorrin-2 dehydrogenase (EC 1.3.1.76). Genes: SAMN02745135_00554 (A0A1M5SCZ3)
  precorrin-2 + NAD(+) = sirohydrochlorin + NADH + 2 H(+) [RHEA:15613]

Pathway: siroheme biosynthesis (porphyrin-containing compound metabolism) in Caloranaerobacter azorensis DSM 13643.
